# Cysteine and methionine metabolism - Raphidiopsis curvata
KEGG pathway rcs00270
Organism: Raphidiopsis curvata (Prokaryotes > Bacteria > Cyanobacteriota > Raphidiopsis)
Genes are placed on KEGG's reference pathway by orthology. The organism may not use every step.
Class: Metabolism > Amino acid metabolism

Cysteine biosynthesis, serine => cysteine (module M00021, complete in this genome):
1. L-Serine <=> O-Acetyl-L-serine. L-Serine + Acetyl-CoA <=> O-Acetyl-L-serine + CoA (R00586, EC 2.3.1.30). Catalysed by serine O-acetyltransferase: NIES932_24610.
2. O-Acetyl-L-serine + Hydrogen sulfide => L-Cysteine. O-Acetyl-L-serine + Hydrogen sulfide <=> L-Cysteine + Acetate (R00897, EC 2.5.1.47). Catalysed by cysteine synthase: NIES932_02580.

Methionine biosynthesis, aspartate => homoserine => methionine (module M00017, partly present):
1. L-Aspartate => 4-Phospho-L-aspartate. ATP + L-Aspartate <=> ADP + 4-Phospho-L-aspartate (R00480, EC 2.7.2.4). Catalysed by aspartate kinase: NIES932_00520.
2. 4-Phospho-L-aspartate => L-Aspartate 4-semialdehyde. L-Aspartate 4-semialdehyde + Orthophosphate + NADP+ <=> 4-Phospho-L-aspartate + NADPH + H+ (R02291, EC 1.2.1.11). Catalysed by aspartate-semialdehyde dehydrogenase: NIES932_20290.
3. L-Aspartate 4-semialdehyde <=> L-Homoserine. L-Homoserine + NAD+ <=> L-Aspartate 4-semialdehyde + NADH + H+ (R01773, EC 1.1.1.3). Catalysed by homoserine dehydrogenase: NIES932_16750. Alternatively: L-Homoserine + NADP+ <=> L-Aspartate 4-semialdehyde + NADPH + H+ (R01775, EC 1.1.1.3). Catalysed by homoserine dehydrogenase: NIES932_16750.
4. L-Homoserine <=> O-Succinyl-L-homoserine. Succinyl-CoA + L-Homoserine <=> CoA + O-Succinyl-L-homoserine (R01777, EC 2.3.1.46). Catalysed by homoserine O-acetyltransferase/O-succinyltransferase: NIES932_26600.
5. O-Succinyl-L-homoserine => L-Cystathionine. Reaction R03260. No gene is listed for this step.
6. From the product of step 3: L-Homoserine => O-Phospho-L-homoserine. ATP + L-Homoserine <=> ADP + O-Phospho-L-homoserine (R01771, EC 2.7.1.39). Catalysed by homoserine kinase: NIES932_22470.
7. O-Phospho-L-homoserine => L-Cystathionine. Reaction R13363. No gene is listed for this step.
8. L-Cystathionine => L-Homocysteine. Reaction R01286. No gene is listed for this step.
9. L-Homocysteine => L-Methionine. 5-Methyltetrahydrofolate + L-Homocysteine <=> Tetrahydrofolate + L-Methionine (R00946, EC 2.1.1.13). Catalysed by 5-methyltetrahydrofolate--homocysteine methyltransferase: NIES932_13550.

Methionine degradation (module M00035, partly present):
1. L-Methionine => S-Adenosyl-L-methionine. Orthophosphate + Diphosphate + S-Adenosyl-L-methionine <=> ATP + L-Methionine + H2O (R00177, EC 2.5.1.6). Catalysed by S-adenosylmethionine synthetase: NIES932_23570.
2. S-Adenosyl-L-methionine => S-Adenosyl-L-homocysteine. S-Adenosyl-L-methionine + DNA cytosine <=> S-Adenosyl-L-homocysteine + 5-Methylcytosine in DNA (R04858, EC 2.1.1.37). Catalysed by DNA (cytosine-5)-methyltransferase 1: NIES932_07520, NIES932_13760, NIES932_29910.
3. S-Adenosyl-L-homocysteine => L-Homocysteine. S-Adenosyl-L-homocysteine + H2O <=> Adenosine + L-Homocysteine (R00192, EC 3.13.2.1). Catalysed by adenosylhomocysteinase: NIES932_05100.
4. L-Serine + L-Homocysteine => L-Cystathionine. Reaction R01290. No gene is listed for this step.

Further reactions:
- 5'-Methylthioadenosine => S-Methyl-5-thio-D-ribose 1-phosphate. 5'-Methylthioadenosine + Orthophosphate <=> Adenine + S-Methyl-5-thio-D-ribose 1-phosphate (R01402, EC 2.4.2.28). Catalysed by 5'-methylthioadenosine phosphorylase: NIES932_25070; purine-nucleoside/S-methyl-5'-thioadenosine phosphorylase / adenosine deaminase: NIES932_30520.
- S-Methyl-5-thio-D-ribose 1-phosphate <=> S-Methyl-5-thio-D-ribulose 1-phosphate (R04420, EC 5.3.1.23). Catalysed by methylthioribose-1-phosphate isomerase: NIES932_14840.
- Methanethiol => L-Methionine. O-Acetyl-L-homoserine + Methanethiol <=> L-Methionine + Acetate (R00651, EC 2.5.1.49). Catalysed by O-acetylhomoserine (thiol)-lyase: NIES932_26590.
- L-Aspartate 4-semialdehyde => L-Homocysteine. Hydrogen sulfide + L-Aspartate 4-semialdehyde + 2 Reduced ferredoxin + 2 H+ <=> L-Homocysteine + H2O + 2 Oxidized ferredoxin (R12505, EC 2.8.1.16). Catalysed by L-aspartate semialdehyde sulfurtransferase: NIES932_05320; L-aspartate semialdehyde sulfurtransferase ferredoxin: NIES932_27190.
- L-Homoserine => O-Acetyl-L-homoserine. Acetyl-CoA + L-Homoserine <=> CoA + O-Acetyl-L-homoserine (R01776, EC 2.3.1.31). Catalysed by homoserine O-acetyltransferase/O-succinyltransferase: NIES932_26600.
- O-Acetyl-L-homoserine => L-Homocysteine. O-Acetyl-L-homoserine + Hydrogen sulfide <=> L-Homocysteine + Acetate (R01287, EC 2.5.1.49). Catalysed by O-acetylhomoserine (thiol)-lyase: NIES932_26590.
- O-Acetyl-L-homoserine => L-Homocysteine. O-Acetyl-L-homoserine + Thiosulfate + Thioredoxin + H+ <=> L-Homocysteine + Sulfite + Thioredoxin disulfide + Acetate (R02026). Catalysed by O-acetylhomoserine (thiol)-lyase: NIES932_26590.
- gamma-L-Glutamyl-L-2-aminobutyrate => Ophthalmate. ATP + gamma-L-Glutamyl-L-2-aminobutyrate + Glycine <=> ADP + Orthophosphate + Ophthalmate (R10994, EC 6.3.2.3). Catalysed by glutathione synthase: NIES932_24340.
- 3-Sulfino-L-alanine => 3-Sulfinylpyruvate. 3-Sulfino-L-alanine + 2-Oxoglutarate <=> 3-Sulfinylpyruvate + L-Glutamate (R02619, EC 2.6.1.1). Catalysed by aspartate aminotransferase: NIES932_08180.
- Mercaptopyruvate => Pyruvate. Mercaptopyruvate + Thioredoxin <=> Hydrogen sulfide + Pyruvate + Thioredoxin disulfide (R03105, EC 2.8.1.2). Catalysed by thiosulfate/3-mercaptopyruvate sulfurtransferase: NIES932_26560.
- L-Cysteine <=> Mercaptopyruvate. L-Cysteine + 2-Oxoglutarate <=> Mercaptopyruvate + Glutamate (R00896, EC 2.6.1.1). Catalysed by aspartate aminotransferase: NIES932_08180.
- L-Cysteate <=> 3-Sulfopyruvate. L-Cysteate + 2-Oxoglutarate <=> 3-Sulfopyruvate + L-Glutamate (R02433, EC 2.6.1.1). Catalysed by aspartate aminotransferase: NIES932_08180.
- 3-Phosphonooxypyruvate <=> 3-Phospho-D-glycerate. 3-Phospho-D-glycerate + NAD+ <=> 3-Phosphonooxypyruvate + NADH + H+ (R01513, EC 1.1.1.95). Catalysed by D-3-phosphoglycerate dehydrogenase / 2-oxoglutarate reductase: NIES932_06880, NIES932_28460.
- O-Phospho-L-serine => L-Cysteine. O-Phospho-L-serine + Hydrogen sulfide <=> L-Cysteine + Orthophosphate (R07274, EC 2.5.1.47). Catalysed by cysteine synthase: NIES932_02580.

Other genes on the map:
- NIES932_12230: cysteine synthase

Modules complete in this genome:
- Cysteine biosynthesis, serine => cysteine (M00021)
